One subsystem of 9749 (GEMsforTrophicLevels), a genome-scale metabolic model of Delphinapterus leucas: 4147 reactions and 582 genes (part 4 of 20).

477. 7-Dehydrochenodeoxycholic acid transport via bicarbonate countertransport
   HCO3- [cytosol] + 7-Dehydrochenodeoxycholic acid; 7oxo-3alpha-hydroxy-5beta-cholan-24-oic acid [extracellular] <-> HCO3- [extracellular] + 7-Dehydrochenodeoxycholic acid; 7oxo-3alpha-hydroxy-5beta-cholan-24-oic acid [cytosol]
   Genes: LOC111176828 or SLC51B or SLC51A
   Evidence: PMID 25210150, 26579438

478. 7-Dehydrochenodeoxycholic acid ABC bile acid transporter
   ATP [cytosol] + H2O [cytosol] + 7-Dehydrochenodeoxycholic acid; 7oxo-3alpha-hydroxy-5beta-cholan-24-oic acid [cytosol] -> ADP [cytosol] + H+ [cytosol] + Pi [cytosol] + 7-Dehydrochenodeoxycholic acid; 7oxo-3alpha-hydroxy-5beta-cholan-24-oic acid [extracellular]
   Genes: ABCC3 or ABCB11 or ABCC2 or ABCC4
   Evidence: PMID 25210150, 26579438, 23506869

479. 7-Dehydrochenodeoxycholic acid transport via sodium cotransport
   2 Na+ [extracellular] + 7-Dehydrochenodeoxycholic acid; 7oxo-3alpha-hydroxy-5beta-cholan-24-oic acid [extracellular] -> 2 Na+ [cytosol] + 7-Dehydrochenodeoxycholic acid; 7oxo-3alpha-hydroxy-5beta-cholan-24-oic acid [cytosol]
   Genes: SLC10A1 or SLC10A2
   Evidence: PMID 25210150, 26579438

480. 7-Dehydrocholic acid transport via bicarbonate countertransport
   HCO3- [cytosol] + 7-Dehydrocholic acid; 7-Oxodeoxycholic acid; 7oxo-3alpha,12alpha-Dihydroxy-5beta-cholan-24-oic acid [extracellular] <-> HCO3- [extracellular] + 7-Dehydrocholic acid; 7-Oxodeoxycholic acid; 7oxo-3alpha,12alpha-Dihydroxy-5beta-cholan-24-oic acid [cytosol]
   Genes: LOC111176828 or SLC51B or SLC51A
   Evidence: PMID 25210150, 26579438

481. 7-Dehydrocholic acid ABC bile acid transporter
   ATP [cytosol] + H2O [cytosol] + 7-Dehydrocholic acid; 7-Oxodeoxycholic acid; 7oxo-3alpha,12alpha-Dihydroxy-5beta-cholan-24-oic acid [cytosol] -> ADP [cytosol] + H+ [cytosol] + Pi [cytosol] + 7-Dehydrocholic acid; 7-Oxodeoxycholic acid; 7oxo-3alpha,12alpha-Dihydroxy-5beta-cholan-24-oic acid [extracellular]
   Genes: ABCC3 or ABCB11 or ABCC2 or ABCC4
   Evidence: PMID 25210150, 26579438, 23506869

482. 7-Dehydrocholic acid transport via sodium cotransport
   2 Na+ [extracellular] + 7-Dehydrocholic acid; 7-Oxodeoxycholic acid; 7oxo-3alpha,12alpha-Dihydroxy-5beta-cholan-24-oic acid [extracellular] -> 2 Na+ [cytosol] + 7-Dehydrocholic acid; 7-Oxodeoxycholic acid; 7oxo-3alpha,12alpha-Dihydroxy-5beta-cholan-24-oic acid [cytosol]
   Genes: SLC10A1 or SLC10A2
   Evidence: PMID 25210150, 26579438

483. Cholic acid 3-sulfate transport via bicarbonate countertransport
   HCO3- [cytosol] + Cholic acid 3-sulfate [extracellular] <-> HCO3- [extracellular] + Cholic acid 3-sulfate [cytosol]
   Genes: LOC111176828
   Evidence: PMID 19131563

484. Cholic acid 3-sulfate ABC bile acid transporter
   ATP [cytosol] + H2O [cytosol] + Cholic acid 3-sulfate [cytosol] -> ADP [cytosol] + H+ [cytosol] + Pi [cytosol] + Cholic acid 3-sulfate [extracellular]
   Genes: ABCC3 or ABCC2 or ABCC4
   Evidence: PMID 19131563, 25210150

485. Chenodeoxycholic acid 3-sulfate transport via bicarbonate countertransport
   HCO3- [cytosol] + sulfochenodeoxycholate [extracellular] <-> HCO3- [extracellular] + sulfochenodeoxycholate [cytosol]
   Genes: LOC111176828
   Evidence: PMID 19131563

486. Coprostanol transport via bicarbonate countertransport
   HCO3- [cytosol] + Coprostanol [extracellular] <-> HCO3- [extracellular] + Coprostanol [cytosol]
   Genes: LOC111176828 or SLC51B or SLC51A
   Evidence: PMID 25210150, 26579438

487. Coprostanol ABC bile acid transporter
   ATP [cytosol] + H2O [cytosol] + Coprostanol [cytosol] -> ADP [cytosol] + H+ [cytosol] + Pi [cytosol] + Coprostanol [extracellular]
   Genes: ABCC3 or ABCB11 or ABCC2 or ABCC4
   Evidence: PMID 25210150, 26579438, 23506869

488. Coprostanol transport via sodium cotransport
   2 Na+ [extracellular] + Coprostanol [extracellular] -> 2 Na+ [cytosol] + Coprostanol [cytosol]
   Genes: SLC10A1 or SLC10A2
   Evidence: PMID 25210150, 26579438

489. Deoxycholic acid 3-sulfate transport via bicarbonate countertransport
   HCO3- [cytosol] + Deoxycholic acid 3-sulfate [extracellular] <-> HCO3- [extracellular] + Deoxycholic acid 3-sulfate [cytosol]
   Genes: LOC111176828
   Evidence: PMID 19131563

490. Deoxycholic acid 3-sulfate ABC bile acid transporter
   ATP [cytosol] + H2O [cytosol] + Deoxycholic acid 3-sulfate [cytosol] -> ADP [cytosol] + H+ [cytosol] + Pi [cytosol] + Deoxycholic acid 3-sulfate [extracellular]
   Genes: ABCC3 or ABCC2 or ABCC4
   Evidence: PMID 19131563, 25210150

491. Glycocholic acid 3-sulfate transport via bicarbonate countertransport
   HCO3- [cytosol] + Glycocholic acid 3-sulfate [extracellular] <-> HCO3- [extracellular] + Glycocholic acid 3-sulfate [cytosol]
   Genes: LOC111176828
   Evidence: PMID 19131563

492. Glycocholic acid 3-sulfate ABC bile acid transporter
   ATP [cytosol] + H2O [cytosol] + Glycocholic acid 3-sulfate [cytosol] -> ADP [cytosol] + H+ [cytosol] + Pi [cytosol] + Glycocholic acid 3-sulfate [extracellular]
   Genes: ABCC3 or ABCC2 or ABCC4
   Evidence: PMID 19131563, 25210150

493. Glycochenodeoxycholic acid 3-sulfate via bicarbonate countertransport
   HCO3- [cytosol] + Glycochenodeoxycholic acid 3-sulfate [extracellular] <-> HCO3- [extracellular] + Glycochenodeoxycholic acid 3-sulfate [cytosol]
   Genes: LOC111176828
   Evidence: PMID 19131563

494. Glycochenodeoxycholic acid 3-sulfate ABC bile acid transporter
   ATP [cytosol] + H2O [cytosol] + Glycochenodeoxycholic acid 3-sulfate [cytosol] -> ADP [cytosol] + H+ [cytosol] + Pi [cytosol] + Glycochenodeoxycholic acid 3-sulfate [extracellular]
   Genes: ABCC3 or ABCC2 or ABCC4
   Evidence: PMID 19131563, 25210150

495. Glycodeoxycholic acid 3-sulfate via bicarbonate countertransport
   HCO3- [cytosol] + Glycodeoxycholic acid 3-sulfate [extracellular] <-> HCO3- [extracellular] + Glycodeoxycholic acid 3-sulfate [cytosol]
   Genes: LOC111176828
   Evidence: PMID 19131563

496. Glycodeoxycholic acid 3-sulfate ABC bile acid transporter
   ATP [cytosol] + H2O [cytosol] + Glycodeoxycholic acid 3-sulfate [cytosol] -> ADP [cytosol] + H+ [cytosol] + Pi [cytosol] + Glycodeoxycholic acid 3-sulfate [extracellular]
   Genes: ABCC3 or ABCC2 or ABCC4
   Evidence: PMID 19131563, 25210150

497. Glycoursodeoxycholic acid 3-sulfate via bicarbonate countertransport
   HCO3- [cytosol] + Glycoursodeoxycholic acid 3-sulfate [extracellular] <-> HCO3- [extracellular] + Glycoursodeoxycholic acid 3-sulfate [cytosol]
   Genes: LOC111176828
   Evidence: PMID 19131563

498. Glycoursodeoxycholic acid 3-sulfate ABC bile acid transporter
   ATP [cytosol] + H2O [cytosol] + Glycoursodeoxycholic acid 3-sulfate [cytosol] -> ADP [cytosol] + H+ [cytosol] + Pi [cytosol] + Glycoursodeoxycholic acid 3-sulfate [extracellular]
   Genes: ABCC3 or ABCC2 or ABCC4
   Evidence: PMID 19131563, 25210150

499. hyocholic acid transport via bicarbonate countertransport
   HCO3- [cytosol] + Hyocholic acid; gamma-Muricholate [extracellular] <-> HCO3- [extracellular] + Hyocholic acid; gamma-Muricholate [cytosol]
   Genes: LOC111176828 or SLC51B or SLC51A
   Evidence: PMID 25210150, 26579438

500. hyocholic acid ABC bile acid transporter
   ATP [cytosol] + H2O [cytosol] + Hyocholic acid; gamma-Muricholate [cytosol] -> ADP [cytosol] + H+ [cytosol] + Pi [cytosol] + Hyocholic acid; gamma-Muricholate [extracellular]
   Genes: ABCC3 or ABCB11 or ABCC2
   Evidence: PMID 25210150, 26579438

501. hyocholic acid transport via sodium cotransport
   2 Na+ [extracellular] + Hyocholic acid; gamma-Muricholate [extracellular] -> 2 Na+ [cytosol] + Hyocholic acid; gamma-Muricholate [cytosol]
   Genes: SLC10A1 or SLC10A2
   Evidence: PMID 25210150, 26579438

502. Bile salt transport (hyocholic acid)
   Hyocholic acid; gamma-Muricholate [cytosol] <-> Hyocholic acid; gamma-Muricholate [endoplasmic reticulum]
   Evidence: PMID 15975683

503. Isochenodeoxycholic acid transport via bicarbonate countertransport
   HCO3- [cytosol] + Isochenodeoxycholic acid; 3beta,7alpha-Dihydroxy-5beta-cholanic acid [extracellular] <-> HCO3- [extracellular] + Isochenodeoxycholic acid; 3beta,7alpha-Dihydroxy-5beta-cholanic acid [cytosol]
   Genes: LOC111176828 or SLC51B or SLC51A
   Evidence: PMID 25210150, 26579438

504. Isochenodeoxycholic acid ABC bile acid transporter
   ATP [cytosol] + H2O [cytosol] + Isochenodeoxycholic acid; 3beta,7alpha-Dihydroxy-5beta-cholanic acid [cytosol] -> ADP [cytosol] + H+ [cytosol] + Pi [cytosol] + Isochenodeoxycholic acid; 3beta,7alpha-Dihydroxy-5beta-cholanic acid [extracellular]
   Genes: ABCC3 or ABCB11 or ABCC2 or ABCC4
   Evidence: PMID 25210150, 26579438, 23506869

505. Isochenodeoxycholic acid transport via sodium cotransport
   2 Na+ [extracellular] + Isochenodeoxycholic acid; 3beta,7alpha-Dihydroxy-5beta-cholanic acid [extracellular] -> 2 Na+ [cytosol] + Isochenodeoxycholic acid; 3beta,7alpha-Dihydroxy-5beta-cholanic acid [cytosol]
   Genes: SLC10A1 or SLC10A2
   Evidence: PMID 25210150, 26579438

506. Isocholic acid transport via bicarbonate countertransport
   HCO3- [cytosol] + Isochenodeoxycholic acid; 3beta,7alpha,12alpha-Trihydroxy-5beta-cholanic acid [extracellular] <-> HCO3- [extracellular] + Isochenodeoxycholic acid; 3beta,7alpha,12alpha-Trihydroxy-5beta-cholanic acid [cytosol]
   Genes: LOC111176828 or SLC51B or SLC51A
   Evidence: PMID 25210150, 26579438

507. Isocholic acid ABC bile acid transporter
   ATP [cytosol] + H2O [cytosol] + Isochenodeoxycholic acid; 3beta,7alpha,12alpha-Trihydroxy-5beta-cholanic acid [cytosol] -> ADP [cytosol] + H+ [cytosol] + Pi [cytosol] + Isochenodeoxycholic acid; 3beta,7alpha,12alpha-Trihydroxy-5beta-cholanic acid [extracellular]
   Genes: ABCC3 or ABCB11 or ABCC2 or ABCC4
   Evidence: PMID 25210150, 26579438, 23506869

508. Isocholic acid transport via sodium cotransport
   2 Na+ [extracellular] + Isochenodeoxycholic acid; 3beta,7alpha,12alpha-Trihydroxy-5beta-cholanic acid [extracellular] -> 2 Na+ [cytosol] + Isochenodeoxycholic acid; 3beta,7alpha,12alpha-Trihydroxy-5beta-cholanic acid [cytosol]
   Genes: SLC10A1 or SLC10A2
   Evidence: PMID 25210150, 26579438

509. Lithocholic acid 3-sulfate transport via bicarbonate countertransport
   HCO3- [cytosol] + Lithocholic acid 3-sulfate [extracellular] <-> HCO3- [extracellular] + Lithocholic acid 3-sulfate [cytosol]
   Genes: LOC111176828
   Evidence: PMID 19131563

510. Lithocholic acid 3-sulfate ABC bile acid transporter
   ATP [cytosol] + H2O [cytosol] + Lithocholic acid 3-sulfate [cytosol] -> ADP [cytosol] + H+ [cytosol] + Pi [cytosol] + Lithocholic acid 3-sulfate [extracellular]
   Genes: ABCC3 or ABCC2 or ABCC4
   Evidence: PMID 19131563, 25210150

511. Taurocholic acid 3-sulfate transport via bicarbonate countertransport
   HCO3- [cytosol] + Taurocholic acid 3-sulfate [extracellular] <-> HCO3- [extracellular] + Taurocholic acid 3-sulfate [cytosol]
   Genes: LOC111176828
   Evidence: PMID 19131563

512. Taurochenodeoxycholic acid 3-sulfate transport via bicarbonate countertransport
   HCO3- [cytosol] + Taurochenodeoxycholic acid 3-sulfate [extracellular] <-> HCO3- [extracellular] + Taurochenodeoxycholic acid 3-sulfate [cytosol]
   Genes: LOC111176828
   Evidence: PMID 19131563

513. Taurodeoxycholic acid 3-sulfate transport via bicarbonate countertransport
   HCO3- [cytosol] + Taurodeoxycholic acid 3-sulfate [extracellular] <-> HCO3- [extracellular] + Taurodeoxycholic acid 3-sulfate [cytosol]
   Genes: LOC111176828
   Evidence: PMID 19131563

514. taurohyocholic acid transport via bicarbonate countertransport
   HCO3- [cytosol] + Taurohyocholic acid; N-(3alpha,6alpha,7alpha-Trihydroxy-5beta-cholan-24-oyl)taurine [extracellular] <-> HCO3- [extracellular] + Taurohyocholic acid; N-(3alpha,6alpha,7alpha-Trihydroxy-5beta-cholan-24-oyl)taurine [cytosol]
   Genes: LOC111176828 or SLC51B or SLC51A
   Evidence: PMID 25210150, 26579438

515. Tauroursodeoxycholic acid 3-sulfate transport via bicarbonate countertransport
   HCO3- [cytosol] + Tauroursodeoxycholic acid 3-sulfate [extracellular] <-> HCO3- [extracellular] + Tauroursodeoxycholic acid 3-sulfate [cytosol]
   Genes: LOC111176828
   Evidence: PMID 19131563

516. Ursocholic acid transport via bicarbonate countertransport
   HCO3- [cytosol] + Ursocholic acid; 3alpha,7beta,12alpha-Trihydroxy-5beta-cholan-24-oic acid; 3alpha,7beta,12alpha-Trihydroxy-5beta-cholanic acid; 7beta-Hydroxyisocholic acid; 7-Epicholic acid [extracellular] <-> HCO3- [extracellular] + Ursocholic acid; 3alpha,7beta,12alpha-Trihydroxy-5beta-cholan-24-oic acid; 3alpha,7beta,12alpha-Trihydroxy-5beta-cholanic acid; 7beta-Hydroxyisocholic acid; 7-Epicholic acid [cytosol]
   Genes: LOC111176828 or SLC51B or SLC51A
   Evidence: PMID 25210150, 26579438

517. Ursodeoxycholic acid 3-sulfate transport via bicarbonate countertransport
   HCO3- [cytosol] + Ursodeoxycholic acid 3-sulfate [extracellular] <-> HCO3- [extracellular] + Ursodeoxycholic acid 3-sulfate [cytosol]
   Genes: LOC111176828
   Evidence: PMID 19131563

518. Ursodeoxycholic acid transport via bicarbonate countertransport
   HCO3- [cytosol] + ursodeoxycholate [extracellular] <-> HCO3- [extracellular] + ursodeoxycholate [cytosol]
   Genes: LOC111176828 or SLC51B or SLC51A
   Evidence: PMID 25210150, 26579438

519. Transport of Bile Acid, Ursodeoxycholate, Active Transport
   ATP [cytosol] + H2O [cytosol] + ursodeoxycholate [cytosol] -> ADP [cytosol] + H+ [cytosol] + Pi [cytosol] + ursodeoxycholate [extracellular]
   Genes: ABCC3 or ABCB11 or ABCC2 or ABCC4
   Evidence: PMID 19498215

520. Ursodeoxycholic acid transport via sodium cotransport
   2 Na+ [extracellular] + ursodeoxycholate [extracellular] -> 2 Na+ [cytosol] + ursodeoxycholate [cytosol]
   Genes: SLC10A1 or SLC10A2
   Evidence: PMID 25210150, 26579438

521. Ursodeoxycholic acid 3-sulfate ABC bile acid transporter
   ATP [cytosol] + H2O [cytosol] + Ursodeoxycholic acid 3-sulfate [cytosol] -> ADP [cytosol] + H+ [cytosol] + Pi [cytosol] + Ursodeoxycholic acid 3-sulfate [extracellular]
   Genes: ABCC3 or ABCC2 or ABCC4
   Evidence: PMID 19131563, 25210150

522. Ursocholic acid ABC bile acid transporter
   ATP [cytosol] + H2O [cytosol] + Ursocholic acid; 3alpha,7beta,12alpha-Trihydroxy-5beta-cholan-24-oic acid; 3alpha,7beta,12alpha-Trihydroxy-5beta-cholanic acid; 7beta-Hydroxyisocholic acid; 7-Epicholic acid [cytosol] -> ADP [cytosol] + H+ [cytosol] + Pi [cytosol] + Ursocholic acid; 3alpha,7beta,12alpha-Trihydroxy-5beta-cholan-24-oic acid; 3alpha,7beta,12alpha-Trihydroxy-5beta-cholanic acid; 7beta-Hydroxyisocholic acid; 7-Epicholic acid [extracellular]
   Genes: ABCC3 or ABCB11 or ABCC2 or ABCC4
   Evidence: PMID 25210150, 26579438, 23506869

523. Ursocholic acid transport via sodium cotransport
   2 Na+ [extracellular] + Ursocholic acid; 3alpha,7beta,12alpha-Trihydroxy-5beta-cholan-24-oic acid; 3alpha,7beta,12alpha-Trihydroxy-5beta-cholanic acid; 7beta-Hydroxyisocholic acid; 7-Epicholic acid [extracellular] -> 2 Na+ [cytosol] + Ursocholic acid; 3alpha,7beta,12alpha-Trihydroxy-5beta-cholan-24-oic acid; 3alpha,7beta,12alpha-Trihydroxy-5beta-cholanic acid; 7beta-Hydroxyisocholic acid; 7-Epicholic acid [cytosol]
   Genes: SLC10A1 or SLC10A2
   Evidence: PMID 25210150, 26579438

524. Tauroursodeoxycholic acid 3-sulfate ABC bile acid transporter
   ATP [cytosol] + H2O [cytosol] + Tauroursodeoxycholic acid 3-sulfate [cytosol] -> ADP [cytosol] + H+ [cytosol] + Pi [cytosol] + Tauroursodeoxycholic acid 3-sulfate [extracellular]
   Genes: ABCC3 or ABCC2 or ABCC4
   Evidence: PMID 19131563, 25210150

525. taurohyocholic acid ABC bile acid transporter
   ATP [cytosol] + H2O [cytosol] + Taurohyocholic acid; N-(3alpha,6alpha,7alpha-Trihydroxy-5beta-cholan-24-oyl)taurine [cytosol] -> ADP [cytosol] + H+ [cytosol] + Pi [cytosol] + Taurohyocholic acid; N-(3alpha,6alpha,7alpha-Trihydroxy-5beta-cholan-24-oyl)taurine [extracellular]
   Genes: ABCC3 or ABCB11 or ABCC2
   Evidence: PMID 25210150, 26579438

526. taurohyocholic acid transport via sodium cotransport
   2 Na+ [extracellular] + Taurohyocholic acid; N-(3alpha,6alpha,7alpha-Trihydroxy-5beta-cholan-24-oyl)taurine [extracellular] -> 2 Na+ [cytosol] + Taurohyocholic acid; N-(3alpha,6alpha,7alpha-Trihydroxy-5beta-cholan-24-oyl)taurine [cytosol]
   Genes: SLC10A1 or SLC10A2
   Evidence: PMID 25210150, 26579438

527. Taurodeoxycholic acid 3-sulfate ABC bile acid transporter
   ATP [cytosol] + H2O [cytosol] + Taurodeoxycholic acid 3-sulfate [cytosol] -> ADP [cytosol] + H+ [cytosol] + Pi [cytosol] + Taurodeoxycholic acid 3-sulfate [extracellular]
   Genes: ABCC3 or ABCC2 or ABCC4
   Evidence: PMID 19131563, 25210150

528. Taurochenodeoxycholic acid 3-sulfate ABC bile acid transporter
   ATP [cytosol] + H2O [cytosol] + Taurochenodeoxycholic acid 3-sulfate [cytosol] -> ADP [cytosol] + H+ [cytosol] + Pi [cytosol] + Taurochenodeoxycholic acid 3-sulfate [extracellular]
   Genes: ABCC3 or ABCC2 or ABCC4
   Evidence: PMID 19131563, 25210150

529. Taurocholic acid 3-sulfate ABC bile acid transporter
   ATP [cytosol] + H2O [cytosol] + Taurocholic acid 3-sulfate [cytosol] -> ADP [cytosol] + H+ [cytosol] + Pi [cytosol] + Taurocholic acid 3-sulfate [extracellular]
   Genes: ABCC3 or ABCC2 or ABCC4
   Evidence: PMID 19131563, 25210150

530. Transport of Bile Acid, Sulfochenodeoxycholate, Active Transport
   ATP [cytosol] + H2O [cytosol] + sulfochenodeoxycholate [cytosol] -> ADP [cytosol] + H+ [cytosol] + Pi [cytosol] + sulfochenodeoxycholate [extracellular]
   Genes: ABCC3 or ABCC2 or ABCC4
   Evidence: PMID 19498215

531. HMR_5439
   2 Na+ [extracellular] + sulfochenodeoxycholate [extracellular] -> 2 Na+ [cytosol] + sulfochenodeoxycholate [cytosol]
   Genes: SLC10A1 or SLC10A2
   Evidence: PMID 11076396, 11819755, 17404808, 6384004

532. HMR_6056
   triiodothyronine [cytosol] <-> triiodothyronine [extracellular]
   Genes: SLC16A2
   Evidence: PMID 12883891, 12856180, 11023036, 1554704, 18021224, 4553030, 793184, 8725559, 8781017, 12739169

533. HMR_6797
   triiodothyronine [cytosol] <-> triiodothyronine [endoplasmic reticulum]

534. HMR_6101
   HCO3- [cytosol] + prostaglandin E2 [extracellular] -> HCO3- [extracellular] + prostaglandin E2 [cytosol]
   Genes: SLCO1A2 or SLCO3A1 or SLCO4A1 or SLCO2A1

535. HMR_8935
   ATP [cytosol] + H2O [cytosol] + prostaglandin E2 [cytosol] -> ADP [cytosol] + H+ [cytosol] + Pi [cytosol] + prostaglandin E2 [extracellular]
   Genes: ABCC4

536. HMR_6246
   prostaglandin E2 [extracellular] -> prostaglandin E2 [cytosol]
   Genes: SLCO3A1 or SLCO2A1 or SLC22A1 or ENSDLEG00000013647 or SLC22A3
   Evidence: PMID 12883891, 12856180, 11023036, 1554704, 18021224, 4553030, 793184, 8725559, 8781017, 12739169

537. Transport of Prostaglandin E2, Endoplasmatic Reticulum, EC 6.2.1.2
   prostaglandin E2 [endoplasmic reticulum] <-> prostaglandin E2 [cytosol]

538. Transport of Prostaglandin E2, Mitochondrial
   prostaglandin E2 [mitochondria] <-> prostaglandin E2 [cytosol]

539. HMR_6129
   estrone 3-sulfate [extracellular] + HCO3- [cytosol] -> estrone 3-sulfate [cytosol] + HCO3- [extracellular]
   Genes: SLCO1C1 or LOC111176828 or SLCO1A2 or SLCO2B1 or SLCO3A1 or SLCO4A1

540. HMR_6525
   chloride [extracellular] + HCO3- [cytosol] -> chloride [cytosol] + HCO3- [extracellular]
   Genes: SLC26A4 or SLC26A3 or SLC4A9 or SLC4A1 or SLC4A2 or CELSR3 or SLC4A3

541. HMR_6532
   2 chloride [extracellular] + HCO3- [cytosol] -> 2 chloride [cytosol] + HCO3- [extracellular]
   Genes: SLC4A8 or SLC4A10 or SLC26A6

542. HMR_6534
   chloride [extracellular] + 2 HCO3- [cytosol] -> chloride [cytosol] + 2 HCO3- [extracellular]
   Genes: SLC26A7 or SLC26A9 or SLC26A2 or SLC26A8

543. HMR_7651
   estradiol-17beta 3-glucuronide [extracellular] + HCO3- [cytosol] -> estradiol-17beta 3-glucuronide [cytosol] + HCO3- [extracellular]
   Genes: SLCO1C1 or LOC111176828 or SLCO1A2 or SLCO4A1

544. HMR_7650
   ATP [cytosol] + estradiol-17beta 3-glucuronide [cytosol] + H2O [cytosol] -> ADP [cytosol] + estradiol-17beta 3-glucuronide [extracellular] + H+ [cytosol] + Pi [cytosol]
   Genes: ABCC4

545. HMR_7649
   estradiol-17beta 3-glucuronide [cytosol] <-> estradiol-17beta 3-glucuronide [endoplasmic reticulum]
   Genes: SLCO1C1 or LOC111176828 or SLCO1A2 or SLCO4A1

546. HMR_8076
   2 HCO3- [cytosol] + Na+ [cytosol] -> 2 HCO3- [extracellular] + Na+ [extracellular]
   Genes: SLC4A9 or SLC4A4 or SLC4A7 or SLC4A5

547. HMR_8077
   3 HCO3- [cytosol] + Na+ [cytosol] -> 3 HCO3- [extracellular] + Na+ [extracellular]
   Genes: SLC4A9 or SLC4A4 or SLC4A7 or SLC4A5

548. HMR_8551
   HCO3- [cytosol] + leukotriene C4 [extracellular] -> HCO3- [extracellular] + leukotriene C4 [cytosol]
   Genes: LOC111176828

549. HMR_1082
   leukotriene C4 [cytosol] -> leukotriene C4 [extracellular]
   Genes: ABCC1
   Evidence: PMID 2753893, 10064732

550. HMR_8635
   bilirubin [extracellular] + HCO3- [cytosol] -> bilirubin [cytosol] + HCO3- [extracellular]
   Genes: LOC111176828

551. HMR_8847
   dehydroepiandrosterone sulfate [extracellular] + HCO3- [cytosol] -> dehydroepiandrosterone sulfate [cytosol] + HCO3- [extracellular]
   Genes: LOC111176828 or SLCO1A2 or SLCO2B1

552. HMR_8879
   glycocholate [extracellular] + HCO3- [cytosol] -> glycocholate [cytosol] + HCO3- [extracellular]
   Genes: LOC111176828 or SLCO1A2

553. HMR_1852
   glycocholate [cytosol] + lepidimoide [cytosol] <-> glycocholate [extracellular] + lepidimoide [extracellular]
   Genes: SLC10A1
   Evidence: PMID 15975683

554. Bile Acid Intracellular Transport, EC 2.4.1.88
   glycocholate [extracellular] <-> glycocholate [cytosol]

555. Bile Acid Intracellular Transport
   glycocholate [peroxisome] <-> glycocholate [cytosol]

556. HMR_1859
   glycochenodeoxycholate [cytosol] + lepidimoide [cytosol] <-> glycochenodeoxycholate [extracellular] + lepidimoide [extracellular]

557. Bile Acid Intracellular Transport, EC 1.14.19.1
   glycochenodeoxycholate [extracellular] <-> glycochenodeoxycholate [cytosol]

558. Bile Acid Intracellular Transport, EC 1.14.19.1
   glycochenodeoxycholate [peroxisome] <-> glycochenodeoxycholate [cytosol]

559. HMR_8932
   HCO3- [cytosol] + prostaglandin D2 [extracellular] -> HCO3- [extracellular] + prostaglandin D2 [cytosol]
   Genes: SLCO2A1

560. HMR 1331
   prostaglandin D2 [cytosol] <-> prostaglandin D2 [endoplasmic reticulum]

561. HMR_8933
   HCO3- [cytosol] + prostaglandin E1 [extracellular] -> HCO3- [extracellular] + prostaglandin E1 [cytosol]
   Genes: SLCO2A1

562. HMR_8934
   ATP [cytosol] + H2O [cytosol] + prostaglandin E1 [cytosol] -> ADP [cytosol] + H+ [cytosol] + Pi [cytosol] + prostaglandin E1 [extracellular]
   Genes: ABCC4

563. HMR_6268
   prostaglandin E1 [extracellular] -> prostaglandin E1 [cytosol]
   Genes: SLCO3A1 or SLCO2A1
   Evidence: PMID 12883891, 12856180, 11023036, 1554704, 18021224, 4553030, 793184, 8725559, 8781017, 12739169

564. HMR_8936
   HCO3- [cytosol] + prostaglandin H2 [extracellular] -> HCO3- [extracellular] + prostaglandin H2 [cytosol]
   Genes: SLCO2A1

565. HMR_6273
   prostaglandin H2 [cytosol] <-> prostaglandin H2 [extracellular]
   Genes: ENSDLEG00000017168 or LOC111184093
   Evidence: PMID 12883891, 12856180, 11023036, 1554704, 18021224, 4553030, 793184, 8725559, 8781017, 12739169

566. HMR 1311
   prostaglandin H2 [cytosol] <-> prostaglandin H2 [endoplasmic reticulum]

567. HMR_8937
   HCO3- [cytosol] + prostaglandin I2 [extracellular] -> HCO3- [extracellular] + prostaglandin I2 [cytosol]

568. HMR_6274
   prostaglandin I2 [cytosol] <-> prostaglandin I2 [extracellular]
   Genes: ENSDLEG00000017168 or LOC111184093
   Evidence: PMID 12883891, 12856180, 11023036, 1554704, 18021224, 4553030, 793184, 8725559, 8781017, 12739169

569. HMR_1309
   prostaglandin I2 [cytosol] <-> prostaglandin I2 [endoplasmic reticulum]

570. Formation of Prostaglandin I2
   prostaglandin I2 <-> 15-Keto-Prostaglandin F2A  (cytosol)
   Evidence: PMID 21962087

571. Transport of 15-Keto-Prostaglandin F2A, Lactate Antiport, EC 3.1.1.4
   L-lactate [extracellular] + 15-Keto-Prostaglandin F2A [cytosol] <-> L-lactate [cytosol] + 15-Keto-Prostaglandin F2A [extracellular]
   Evidence: PMID 11997326

572. HMR_6018
   L-lactate [cytosol] + pyruvate [extracellular] <-> L-lactate [extracellular] + pyruvate [cytosol]
   Genes: SLC16A7 or SLC16A3 or SLC16A6 or SLC16A8 or SLC16A5 or SLC16A4 or ENSDLEG00000015270
   Evidence: PMID 12739169

573. HMR_5998
   H+ [extracellular] + L-lactate [extracellular] -> H+ [cytosol] + L-lactate [cytosol]
   Genes: SLC16A7 or SLC16A3 or SLC16A6 or SLC16A8 or SLC16A5 or SLC16A4 or ENSDLEG00000015270
   Evidence: PMID 12739169, 18305372

574. HMR_6033
   acetate [extracellular] + L-lactate [cytosol] <-> acetate [cytosol] + L-lactate [extracellular]
   Genes: SLC16A7 or SLC16A3 or SLC16A6 or SLC16A8 or SLC16A5 or SLC16A4 or ENSDLEG00000015270
   Evidence: PMID 12739169

575. HMR_6015
   acetate [cytosol] + pyruvate [extracellular] <-> acetate [extracellular] + pyruvate [cytosol]
   Genes: SLC16A7 or SLC16A3 or SLC16A6 or SLC16A8 or SLC16A5 or SLC16A4 or ENSDLEG00000015270
   Evidence: PMID 12739169

576. HMR_4935
   acetate [extracellular] + H+ [extracellular] -> acetate [cytosol] + H+ [cytosol]
   Genes: SLC16A7 or SLC16A3 or SLC16A6 or SLC16A8 or SLC16A5 or SLC16A4 or ENSDLEG00000015270
   Evidence: PMID 12107270, 12739169, 12829793, 17173541, 17245649, 18305372, 18375207, 8476015, 8557697, 9651205, 9786900

577. HMR_6031
   acetate [cytosol] + formate [extracellular] <-> acetate [extracellular] + formate [cytosol]
   Genes: SLC16A7 or SLC16A3 or SLC16A6 or SLC16A8 or SLC16A5 or SLC16A4 or ENSDLEG00000015270
   Evidence: PMID 12739169

578. HMR_6032
   acetate [cytosol] + propanoate [extracellular] <-> acetate [extracellular] + propanoate [cytosol]
   Genes: SLC16A7 or SLC16A3 or SLC16A6 or SLC16A8 or SLC16A5 or SLC16A4 or ENSDLEG00000015270
   Evidence: PMID 12739169

579. HMR_6034
   acetate [cytosol] + butyrate [extracellular] <-> acetate [extracellular] + butyrate [cytosol]
   Genes: SLC16A7 or SLC16A3 or SLC16A6 or SLC16A8 or SLC16A5 or SLC16A4 or ENSDLEG00000015270
   Evidence: PMID 12739169

580. HMR_6035
   acetate [cytosol] + retinoate [extracellular] <-> acetate [extracellular] + retinoate [cytosol]
   Genes: SLC16A7 or SLC16A3 or SLC16A6 or SLC16A8 or SLC16A5 or SLC16A4 or ENSDLEG00000015270
   Evidence: PMID 12739169

581. HMR_6020
   pyruvate [cytosol] + retinoate [extracellular] <-> pyruvate [extracellular] + retinoate [cytosol]
   Genes: SLC16A7 or SLC16A3 or SLC16A6 or SLC16A8 or SLC16A5 or SLC16A4 or ENSDLEG00000015270
   Evidence: PMID 12739169

582. HMR_4928
   H+ [extracellular] + pyruvate [extracellular] -> H+ [cytosol] + pyruvate [cytosol]
   Genes: SLC16A7 or SLC16A3 or SLC16A6 or SLC16A8 or SLC16A5 or SLC16A4 or ENSDLEG00000015270
   Evidence: PMID 12739169, 18305372

583. HMR_6016
   formate [cytosol] + pyruvate [extracellular] <-> formate [extracellular] + pyruvate [cytosol]
   Genes: SLC16A7 or SLC16A3 or SLC16A6 or SLC16A8 or SLC16A5 or SLC16A4 or ENSDLEG00000015270
   Evidence: PMID 12739169

584. HMR_6037
   formate [cytosol] + propanoate [extracellular] <-> formate [extracellular] + propanoate [cytosol]
   Genes: SLC16A7 or SLC16A3 or SLC16A6 or SLC16A8 or SLC16A5 or SLC16A4 or ENSDLEG00000015270
   Evidence: PMID 12739169

585. HMR_6038
   formate [extracellular] + L-lactate [cytosol] <-> formate [cytosol] + L-lactate [extracellular]
   Genes: SLC16A7 or SLC16A3 or SLC16A6 or SLC16A8 or SLC16A5 or SLC16A4 or ENSDLEG00000015270
   Evidence: PMID 12739169

586. HMR_6039
   butyrate [cytosol] + formate [extracellular] <-> butyrate [extracellular] + formate [cytosol]
   Genes: SLC16A7 or SLC16A3 or SLC16A6 or SLC16A8 or SLC16A5 or SLC16A4 or ENSDLEG00000015270
   Evidence: PMID 12739169

587. HMR_6043
   butyrate [cytosol] + propanoate [extracellular] <-> butyrate [extracellular] + propanoate [cytosol]
   Genes: SLC16A7 or SLC16A3 or SLC16A6 or SLC16A8 or SLC16A5 or SLC16A4 or ENSDLEG00000015270
   Evidence: PMID 12739169

588. HMR_6048
   butyrate [extracellular] + L-lactate [cytosol] <-> butyrate [cytosol] + L-lactate [extracellular]
   Genes: SLC16A7 or SLC16A3 or SLC16A6 or SLC16A8 or SLC16A5 or SLC16A4 or ENSDLEG00000015270
   Evidence: PMID 12739169

589. HMR_6051
   butyrate [cytosol] + retinoate [extracellular] <-> butyrate [extracellular] + retinoate [cytosol]
   Genes: SLC16A7 or SLC16A3 or SLC16A6 or SLC16A8 or SLC16A5 or SLC16A4 or ENSDLEG00000015270
   Evidence: PMID 12739169

590. Butyrate Transport by Smct1
   butyrate [extracellular] + Na+ [extracellular] <-> butyrate [cytosol] + Na+ [cytosol]
   Genes: SLC5A8

591. Butyrate Mitochondrial Transport via Proton Symport, Reversible
   butyrate [cytosol] + H+ [cytosol] <-> H+ [mitochondria] + butyrate [mitochondria]
   Genes: ENSDLEG00000015270

592. Butyrate Transport via Proton Symport, Reversible
   butyrate [extracellular] + H+ [extracellular] <-> butyrate [cytosol] + H+ [cytosol]
   Genes: ENSDLEG00000015270
   Evidence: PMID 10510291, 11827462, 12739169, 7835905, 8476015, 9508842, 9649795, 9824713

593. HMR_6040
   formate [cytosol] + retinoate [extracellular] <-> formate [extracellular] + retinoate [cytosol]
   Genes: SLC16A7 or SLC16A3 or SLC16A6 or SLC16A8 or SLC16A5 or SLC16A4 or ENSDLEG00000015270
   Evidence: PMID 12739169

594. HMR_6044
   propanoate [cytosol] + retinoate [extracellular] <-> propanoate [extracellular] + retinoate [cytosol]
   Genes: SLC16A7 or SLC16A3 or SLC16A6 or SLC16A8 or SLC16A5 or SLC16A4 or ENSDLEG00000015270
   Evidence: PMID 12739169

595. HMR_6017
   propanoate [cytosol] + pyruvate [extracellular] <-> propanoate [extracellular] + pyruvate [cytosol]
   Genes: SLC16A7 or SLC16A3 or SLC16A6 or SLC16A8 or SLC16A5 or SLC16A4 or ENSDLEG00000015270
   Evidence: PMID 12739169

596. HMR_6042
   L-lactate [cytosol] + propanoate [extracellular] <-> L-lactate [extracellular] + propanoate [cytosol]
   Genes: SLC16A7 or SLC16A3 or SLC16A6 or SLC16A8 or SLC16A5 or SLC16A4 or ENSDLEG00000015270
   Evidence: PMID 12739169

597. HMR_6049
   L-lactate [cytosol] + retinoate [extracellular] <-> L-lactate [extracellular] + retinoate [cytosol]
   Genes: SLC16A7 or SLC16A3 or SLC16A6 or SLC16A8 or SLC16A5 or SLC16A4 or ENSDLEG00000015270
   Evidence: PMID 12739169

598. HMR_8515
   L-lactate [extracellular] + Na+ [extracellular] -> L-lactate [cytosol] + Na+ [cytosol]
   Genes: SLC5A8

599. HMR_5411
   H+ [cytosol] + L-lactate [cytosol] <-> H+ [mitochondria] + L-lactate [mitochondria]
   Genes: ENSDLEG00000015270
   Evidence: PMID 12811560, 18305372

600. HMR_3007
   H+ [cytosol] + L-lactate [cytosol] <-> H+ [peroxisome] + L-lactate [peroxisome]
   Genes: ENSDLEG00000015270
   Evidence: PMID 12739169, 18305372

601. Lactate Transport
   L-lactate [peroxisome] -> L-lactate [cytosol]

602. Transport of L-Lactate via Diffusion, Mitochondrial, EC 2.3.1.21
   L-lactate [cytosol] -> L-lactate [mitochondria]
   Genes: AQP9
   Evidence: PMID 12096044, 16126913, 9733774

603. Transport of Prostaglandin A2, Lactate Antiport
   L-lactate [extracellular] + prostaglandin A2 [cytosol] <-> L-lactate [cytosol] + prostaglandin A2 [extracellular]
   Evidence: PMID 11997326

604. Transport of Prostaglandin J2, Lactate Antiport
   L-lactate [extracellular] + prostaglandin J2 [cytosol] <-> L-lactate [cytosol] + prostaglandin J2 [extracellular]
   Evidence: PMID 11997326

605. Transport of Prostaglandin E3, Lactate Antiport
   L-lactate [extracellular] + prostaglandin E3 [cytosol] <-> L-lactate [cytosol] + prostaglandin E3 [extracellular]
   Evidence: PMID 11997326

606. Transport of 6-Oxo-Prostaglandin F1Alpha, Lactate Antiport
   6-oxo-prostaglandin F1alpha [cytosol] + L-lactate [extracellular] <-> L-lactate [cytosol] + 6-oxo-prostaglandin F1alpha [extracellular]
   Evidence: PMID 11997326

607. Transport of 15-Deoxy-Pgd2, Antiport with Lactate
   15-deoxy-PGD2 [cytosol] + L-lactate [extracellular] <-> L-lactate [cytosol] + 15-deoxy-PGD2 [extracellular]
   Evidence: PMID 11997326

608. HMR_6269
   prostaglandin E3 [cytosol] <-> prostaglandin E3 [extracellular]
   Evidence: PMID 12883891, 12856180, 11023036, 1554704, 18021224, 4553030, 793184, 8725559, 8781017, 12739169

609. Transport of Prostaglandin J2, Diffusion
   prostaglandin J2 [cytosol] <-> prostaglandin J2 [extracellular]

610. HMR_6260
   prostaglandin A2 [cytosol] <-> prostaglandin A2 [extracellular]
   Evidence: PMID 12883891, 12856180, 11023036, 1554704, 18021224, 4553030, 793184, 8725559, 8781017, 12739169

611. HMR_8721
   retinoate [cytosol] <-> retinoate [extracellular]

612. HMR_8722
   retinoate [cytosol] -> retinoate [endoplasmic reticulum]

613. Retinoate Transport, Nuclear, EC 1.5.1.12
   retinoate [cytosol] <-> retinoate [nucleus]
   Evidence: PMID 1503811

614. Propionate Transport, Diffusion
   propanoate [cytosol] -> propanoate [mitochondria]
   Evidence: PMID 8135845

615. Propionate Transport by Smct1
   Na+ [extracellular] + propanoate [extracellular] <-> Na+ [cytosol] + propanoate [cytosol]
   Genes: SLC5A8

616. Propionate Transport, Diffusion
   propanoate [extracellular] -> propanoate [cytosol]
   Evidence: PMID 8135845

617. HMR_4926
   H+ [cytosol] + pyruvate [cytosol] -> H+ [mitochondria] + pyruvate [mitochondria]
   Genes: MPC1 or ENSDLEG00000013589 or ENSDLEG00000018410 or MPC2
   Evidence: PMID 12739169, 18305372

618. HMR_5426
   acetoacetate [cytosol] + pyruvate [mitochondria] <-> acetoacetate [mitochondria] + pyruvate [cytosol]

619. HMR_4930
   H+ [cytosol] + pyruvate [cytosol] <-> H+ [peroxisome] + pyruvate [peroxisome]
   Genes: SLC16A7 or SLC16A3 or SLC16A6 or SLC16A8 or SLC16A5 or SLC16A4 or ENSDLEG00000015270
   Evidence: PMID 12739169, 18305372

620. Pyruvate Transport by Smct1
   Na+ [extracellular] + pyruvate [extracellular] <-> Na+ [cytosol] + pyruvate [cytosol]
   Genes: SLC5A8

621. HMR_6529
   chloride [extracellular] + 2 formate [cytosol] -> chloride [cytosol] + 2 formate [extracellular]
   Genes: SLC26A4

622. HMR_8670
   2 chloride [extracellular] + formate [cytosol] -> 2 chloride [cytosol] + formate [extracellular]
   Genes: SLC26A6

623. HMR_4944
   formate [cytosol] <-> formate [mitochondria]
   Genes: SLC19A1
   Evidence: PMID 11300510, 16171773, 18288723, 3768436, 911815

624. HMR_8871
   formate [cytosol] <-> formate [nucleus]

625. HMR_4942
   formate [cytosol] <-> formate [endoplasmic reticulum]
   Genes: SLC19A1
   Evidence: PMID 11300510, 16171773, 18288723, 3768436, 911815

626. HMR_5292
   acetate [cytosol] <-> acetate [mitochondria]
   Genes: SLC16A9 or SLC16A13 or SLC16A12
   Evidence: PMID 11004451, 911815

627. Acetate Mitochondrial Transport via Proton Symport, EC 2.1.1.4
   acetate [cytosol] + H+ [cytosol] <-> acetate [mitochondria] + H+ [mitochondria]
   Evidence: PMID 10198029, 15755952

628. HMR_9679
   acetate [peroxisome] <-> acetate [cytosol]

629. HMR_8496
   acetate [cytosol] <-> acetate [Golgi apparatus]
   Genes: SLC16A9 or SLC16A13 or SLC16A12

630. Free Diffusion
   HCO3- [cytosol] <-> HCO3- [mitochondria]
   Evidence: PMID 911815

631. Resistance-Nodulation-Cell Division (Rnd) Tcdb:2.A.60.1.14
   glutathionyl-leukotriene C4 [cytosol] + HCO3- [cytosol] + Chenodeoxycholate [extracellular] -> glutathionyl-leukotriene C4 [extracellular] + HCO3- [extracellular] + Chenodeoxycholate [cytosol]
   Genes: SLCO1A2
   Evidence: PMID 11076394, 11076396, 14579113

632. ATP-Binding Cassette (ABC) Tcdb:3.A.1.208.2
   ATP [cytosol] + H2O [cytosol] + Chenodeoxycholate [cytosol] -> ADP [cytosol] + H+ [cytosol] + Pi [cytosol] + Chenodeoxycholate [extracellular]
   Genes: ABCC2
   Evidence: PMID 14716480, 15209530, 15297262

633. Glycoside-Pentoside-Hexuronide (Gph):Cation Symporter Tcdb:2.A.28.1.1
   2 Na+ [extracellular] + Chenodeoxycholate [extracellular] -> 2 Na+ [cytosol] + Chenodeoxycholate [cytosol]
   Genes: SLC10A1
   Evidence: PMID 11076396, 11819755, 17404808, 6384004

634. Facilitated Diffusion
   Chenodeoxycholate [cytosol] <-> Chenodeoxycholate [endoplasmic reticulum]
   Evidence: PMID 15975683

635. Formation of Sulfochenodeoxycholate
   PAPS + Chenodeoxycholate -> H+ + PAP + sulfochenodeoxycholate  (cytosol)
   Genes: ENSDLEG00000001506
   Evidence: PMID 19131563, 16949895

636. Resistance-Nodulation-Cell Division (Rnd) Tcdb:2.A.60.1.14
   HCO3- [cytosol] + S-glutathionyl-2-4-dinitrobenzene [cytosol] + Chenodeoxycholate [extracellular] -> HCO3- [extracellular] + S-glutathionyl-2-4-dinitrobenzene [extracellular] + Chenodeoxycholate [cytosol]
   Genes: SLCO1A2
   Evidence: PMID 11076394, 11076396, 14579113

637. Resistance-Nodulation-Cell Division (Rnd) Tcdb:2.A.60.1.14
   HCO3- [cytosol] + S-glutathionyl-ethacrynic acid [cytosol] + Chenodeoxycholate [extracellular] -> HCO3- [extracellular] + S-glutathionyl-ethacrynic acid [extracellular] + Chenodeoxycholate [cytosol]
   Genes: SLCO1A2
   Evidence: PMID 11076394, 11076396, 14579113

Subsystem: Transport reactions